Amino acid metabolism > degradation > lysine
Hordeum vulgare, MapMan bin assignment (PLAZA 5.0)

Identifier: 4.2.4
Parent bin: Amino acid metabolism > degradation
Child terms with annotated genes: Amino acid metabolism > degradation > lysine > bifunctional lysine ketoglutarate reductase and saccharopine dehydrogenase (1); Amino acid metabolism > degradation > lysine > piperideine-6-carboxylate dehydrogenase (1); Amino acid metabolism > degradation > lysine > D-2-hydroxyglutarate synthase (1); Amino acid metabolism > degradation > lysine > D-2-hydroxyglutarate dehydrogenase (1)

Amino acid metabolism > degradation > lysine > bifunctional lysine ketoglutarate reductase and saccharopine dehydrogenase (1):
Horvu_MOREX_6H01G521400

Amino acid metabolism > degradation > lysine > piperideine-6-carboxylate dehydrogenase (1):
Horvu_MOREX_5H01G356100

Amino acid metabolism > degradation > lysine > D-2-hydroxyglutarate synthase (1):
- Horvu_MOREX_1H01G244600

Amino acid metabolism > degradation > lysine > D-2-hydroxyglutarate dehydrogenase (1):
Horvu_MOREX_2H01G642800
